Organism: Collybiopsis confluens. Proteins placed by automatic annotation (unreviewed entries).

Sub-pathway: L-tryptophan from chorismate
Step 4 of 5: indole-3-glycerol-phosphate synthase (EC 4.1.1.48); phosphoribosylanthranilate isomerase (EC 5.3.1.24); anthranilate synthase (EC 4.1.3.27). Genes: D9757_006172 (A0A8H5M7B3)
  1-(2-carboxyphenylamino)-1-deoxy-D-ribulose 5-phosphate + H(+) = (1S,2R)-1-C-(indol-3-yl)glycerol 3-phosphate + CO2 + H2O [RHEA:23476]
  N-(5-phospho-beta-D-ribosyl)anthranilate = 1-(2-carboxyphenylamino)-1-deoxy-D-ribulose 5-phosphate [RHEA:21540]
  chorismate + L-glutamine = anthranilate + pyruvate + L-glutamate + H(+) [RHEA:21732]
Step 4 of 5: indole-3-glycerol-phosphate synthase (EC 4.1.1.48); anthranilate synthase (EC 4.1.3.27). Genes: D9757_000647 (A0A8H5MG98)
  1-(2-carboxyphenylamino)-1-deoxy-D-ribulose 5-phosphate + H(+) = (1S,2R)-1-C-(indol-3-yl)glycerol 3-phosphate + CO2 + H2O [RHEA:23476]
  chorismate + L-glutamine = anthranilate + pyruvate + L-glutamate + H(+) [RHEA:21732]
Step 5 of 5: tryptophan synthase (EC 4.2.1.20). Genes: D9757_003581 (A0A8H5MDC3), D9757_003582 (A0A8H5MDM6)
  (1S,2R)-1-C-(indol-3-yl)glycerol 3-phosphate + L-serine = D-glyceraldehyde 3-phosphate + L-tryptophan + H2O [RHEA:10532]

Not placed at a step:
Other members. Genes: D9757_002058 (A0A8H5MF56)

Pathway: L-tryptophan biosynthesis (amino-acid biosynthesis) in Collybiopsis confluens.
